Leukotriene B4 biosynthesis in Alaudala cheleensis

Class: Lipid metabolism. Proteins placed by automatic annotation (unreviewed entries).

Member: leukotriene-A4 hydrolase (EC 3.3.2.6). Genes: Lta4h (ALACHE_R12288, A0A7L2BQI7)
  leukotriene A4 + H2O = leukotriene B4 [RHEA:22324]
